Glycine biosynthesis in [Enterobacter] lignolyticus SCF1

Class: Amino-acid biosynthesis. Proteins placed by automatic annotation (unreviewed entries).

Sub-pathway: glycine from L-serine
Step 1 of 1: glycine hydroxymethyltransferase (EC 2.1.2.1). Genes: glyA (Entcl_1200, E3G7X6)
  (6R)-5,10-methylene-5,6,7,8-tetrahydrofolate + glycine + H2O = (6S)-5,6,7,8-tetrahydrofolate + L-serine [RHEA:15481]
